# Secondary metabolism > terpenoids > carotenoid biosynthesis > carotenes > carotenoid isomerase (CrtISO)

Organism: Populus trichocarpa
Source: MapMan bin assignment (PLAZA 5.0)

Genes assigned to this bin (2):
- LOC7479491 (prolycopene isomerase, chloroplastic)
- LOC7488070 (prolycopene isomerase, chloroplastic)

Identifier: 9.1.6.1.7
Parent bin: Secondary metabolism > terpenoids > carotenoid biosynthesis > carotenes
